# Thecc1EG011776 targets

Organism: Theobroma cacao
Source: PlantRegMap
Method: promoter scan with the factor's binding motif, no further support

Genes with the motif in their promoter (894):
Thecc1EG015570, Thecc1EG002676, Thecc1EG024921, Thecc1EG001243, Thecc1EG015493, Thecc1EG016744, Thecc1EG038504, Thecc1EG025594, Thecc1EG000943, Thecc1EG010474, Thecc1EG030814, Thecc1EG000958, Thecc1EG037237, Thecc1EG015731, Thecc1EG036242, Thecc1EG019645, Thecc1EG042479, Thecc1EG041231, Thecc1EG015743, Thecc1EG042212, Thecc1EG002106, Thecc1EG041497, Thecc1EG038252, Thecc1EG031586, Thecc1EG042785,
Thecc1EG007006, Thecc1EG000660, Thecc1EG013807, Thecc1EG026732, Thecc1EG006646, Thecc1EG007096, Thecc1EG004625, Thecc1EG035209, Thecc1EG016194, Thecc1EG005225, Thecc1EG033869, Thecc1EG006312, Thecc1EG014142, Thecc1EG021395, Thecc1EG033589, Thecc1EG017093, Thecc1EG043027, Thecc1EG038217, Thecc1EG019150, Thecc1EG026936, Thecc1EG041868, Thecc1EG020622, Thecc1EG036874, Thecc1EG024831, Thecc1EG034578,
Thecc1EG005447, Thecc1EG024162, Thecc1EG001944, Thecc1EG030318, Thecc1EG015055, Thecc1EG033927, Thecc1EG006693, Thecc1EG007313, Thecc1EG019703, Thecc1EG000300, Thecc1EG011534, Thecc1EG014680, Thecc1EG037485, Thecc1EG037925, Thecc1EG042388, Thecc1EG029833, Thecc1EG007050, Thecc1EG035522, Thecc1EG034640, Thecc1EG040725, Thecc1EG039820, Thecc1EG004672, Thecc1EG022298, Thecc1EG005417, Thecc1EG001698,
Thecc1EG005018, Thecc1EG041473, Thecc1EG038544, Thecc1EG010993, Thecc1EG018127, Thecc1EG016722, Thecc1EG045601, Thecc1EG004772, Thecc1EG012072, Thecc1EG046926, Thecc1EG010269, Thecc1EG004702, Thecc1EG021497, Thecc1EG026652, Thecc1EG022556, Thecc1EG042517, Thecc1EG005698, Thecc1EG000015, Thecc1EG025081, Thecc1EG011741, Thecc1EG026643, Thecc1EG041786, Thecc1EG014535, Thecc1EG043743, Thecc1EG029635,
Thecc1EG015507, Thecc1EG008018, Thecc1EG016718, Thecc1EG042389, Thecc1EG003972, Thecc1EG005460, Thecc1EG004944, Thecc1EG025141, Thecc1EG016732, Thecc1EG005441, Thecc1EG025404, Thecc1EG021652, Thecc1EG023016, Thecc1EG031420, Thecc1EG035085, Thecc1EG001510, Thecc1EG021305, Thecc1EG016333, Thecc1EG003557, Thecc1EG000388, Thecc1EG008853, Thecc1EG042071, Thecc1EG020507, Thecc1EG000009, Thecc1EG005778,
Thecc1EG003968, Thecc1EG022338, Thecc1EG040038, Thecc1EG034580, Thecc1EG037236, Thecc1EG014156, Thecc1EG037408, Thecc1EG009876, Thecc1EG006694, Thecc1EG032265, Thecc1EG015860, Thecc1EG026346, Thecc1EG032266, Thecc1EG032441, Thecc1EG032997, Thecc1EG000835, Thecc1EG004990, Thecc1EG005618, Thecc1EG035475, Thecc1EG011550, Thecc1EG005405, Thecc1EG004165, Thecc1EG008377, Thecc1EG021391, Thecc1EG004560,
Thecc1EG034707, Thecc1EG015117, Thecc1EG010585, Thecc1EG021394, Thecc1EG010994, Thecc1EG008162, Thecc1EG027169, Thecc1EG001744, Thecc1EG037882, Thecc1EG037102, Thecc1EG015538, Thecc1EG046687, Thecc1EG000602, Thecc1EG043477, Thecc1EG026014, Thecc1EG004436, Thecc1EG010942, Thecc1EG041796, Thecc1EG014668, Thecc1EG029103, Thecc1EG045588, Thecc1EG036881, Thecc1EG005736, Thecc1EG006137, Thecc1EG006174,
Thecc1EG040550, Thecc1EG030844, Thecc1EG019255, Thecc1EG029753, Thecc1EG020887, Thecc1EG025106, Thecc1EG041623, Thecc1EG044345, Thecc1EG002857, Thecc1EG007613, Thecc1EG015621, Thecc1EG010073, Thecc1EG001289, Thecc1EG008721, Thecc1EG036911, Thecc1EG029784, Thecc1EG033452, Thecc1EG044486, Thecc1EG042443, Thecc1EG037505, Thecc1EG005376, Thecc1EG007503, Thecc1EG037297, Thecc1EG016416, Thecc1EG015116,
Thecc1EG000894, Thecc1EG035045, Thecc1EG015007, Thecc1EG033911, Thecc1EG005379, Thecc1EG029378, Thecc1EG011993, Thecc1EG046274, Thecc1EG037162, Thecc1EG042986, Thecc1EG035038, Thecc1EG026710, Thecc1EG002335, Thecc1EG034579, Thecc1EG012326, Thecc1EG014704, Thecc1EG045568, Thecc1EG043140, Thecc1EG007740, Thecc1EG007482, Thecc1EG014693, Thecc1EG016856, Thecc1EG037515, Thecc1EG028743, Thecc1EG021375,
Thecc1EG014702, Thecc1EG019721, Thecc1EG027991, Thecc1EG042104, Thecc1EG019862, Thecc1EG041697, Thecc1EG028445, Thecc1EG038931, Thecc1EG035564, Thecc1EG038491, Thecc1EG005718, Thecc1EG042741, Thecc1EG029464, Thecc1EG030850, Thecc1EG041355, Thecc1EG024504, Thecc1EG021824, Thecc1EG014560, Thecc1EG006875, Thecc1EG006925, Thecc1EG028712, Thecc1EG005351, Thecc1EG018143, Thecc1EG015582, Thecc1EG037596,
Thecc1EG034149, Thecc1EG037556, Thecc1EG016287, Thecc1EG017204, Thecc1EG036313, Thecc1EG009772, Thecc1EG034255, Thecc1EG033316, Thecc1EG030903, Thecc1EG035099, Thecc1EG032498, Thecc1EG037980, Thecc1EG016650, Thecc1EG027310, Thecc1EG029377, Thecc1EG021188, Thecc1EG021804, Thecc1EG031774, Thecc1EG031483, Thecc1EG025204, Thecc1EG038109, Thecc1EG037686, Thecc1EG021932, Thecc1EG007513, Thecc1EG004829,
Thecc1EG005838, Thecc1EG016290, Thecc1EG012013, Thecc1EG025678, Thecc1EG042163, Thecc1EG030195, Thecc1EG017297, Thecc1EG035643, Thecc1EG020275, Thecc1EG037486, Thecc1EG029978, Thecc1EG010316, Thecc1EG004233, Thecc1EG011268, Thecc1EG042316, Thecc1EG037809, Thecc1EG008734, Thecc1EG005697, Thecc1EG007492, Thecc1EG035133, Thecc1EG001508, Thecc1EG011877, Thecc1EG027847, Thecc1EG003416, Thecc1EG001722,
Thecc1EG023358, Thecc1EG012020, Thecc1EG034679, Thecc1EG016485, Thecc1EG036344, Thecc1EG019729, Thecc1EG033731, Thecc1EG038056, Thecc1EG014705, Thecc1EG004361, Thecc1EG029056, Thecc1EG014060, Thecc1EG037396, Thecc1EG005197, Thecc1EG037048, Thecc1EG037816, Thecc1EG042571, Thecc1EG034340, Thecc1EG011438, Thecc1EG002750, Thecc1EG015092, Thecc1EG011510, Thecc1EG030405, Thecc1EG004831, Thecc1EG001055,
Thecc1EG022724, Thecc1EG044454, Thecc1EG005690, Thecc1EG029093, Thecc1EG025039, Thecc1EG015288, Thecc1EG042430, Thecc1EG026651, Thecc1EG011973, Thecc1EG046220, Thecc1EG039821, Thecc1EG036882, Thecc1EG013864, Thecc1EG008177, Thecc1EG011490, Thecc1EG006387, Thecc1EG035334, Thecc1EG015799, Thecc1EG014873, Thecc1EG015825, Thecc1EG006125, Thecc1EG015081, Thecc1EG011834, Thecc1EG005686, Thecc1EG022993,
Thecc1EG006484, Thecc1EG020897, Thecc1EG005719, Thecc1EG035623, Thecc1EG001440, Thecc1EG011090, Thecc1EG025378, Thecc1EG038121, Thecc1EG020784, Thecc1EG014753, Thecc1EG020602, Thecc1EG008375, Thecc1EG008510, Thecc1EG037733, Thecc1EG037156, Thecc1EG011511, Thecc1EG006508, Thecc1EG030075, Thecc1EG007327, Thecc1EG040369, Thecc1EG004235, Thecc1EG022468, Thecc1EG040993, Thecc1EG015935, Thecc1EG037911,
Thecc1EG021531, Thecc1EG016085, Thecc1EG018380, Thecc1EG008262, Thecc1EG029398, Thecc1EG044944, Thecc1EG022069, Thecc1EG017038, Thecc1EG026595, Thecc1EG030779, Thecc1EG006795, Thecc1EG030021, Thecc1EG039308, Thecc1EG033774, Thecc1EG006553, Thecc1EG006097, Thecc1EG031982, Thecc1EG047055, Thecc1EG017094, Thecc1EG007546, Thecc1EG030576, Thecc1EG014608, Thecc1EG014230, Thecc1EG014050, Thecc1EG039289,
Thecc1EG034320, Thecc1EG029682, Thecc1EG046029, Thecc1EG029645, Thecc1EG021122, Thecc1EG005903, Thecc1EG015859, Thecc1EG013867, Thecc1EG034159, Thecc1EG024362, Thecc1EG001047, Thecc1EG032525, Thecc1EG037688, Thecc1EG016357, Thecc1EG020921, Thecc1EG030317, Thecc1EG014959, Thecc1EG029400, Thecc1EG021053, Thecc1EG039094, Thecc1EG016617, Thecc1EG016872, Thecc1EG003074, Thecc1EG041573, Thecc1EG000997,
Thecc1EG034492, Thecc1EG029739, Thecc1EG007262, Thecc1EG021374, Thecc1EG037557, Thecc1EG034011, Thecc1EG004893, Thecc1EG018204, Thecc1EG042603, Thecc1EG007801, Thecc1EG034733, Thecc1EG014570, Thecc1EG026767, Thecc1EG011754, Thecc1EG015672, Thecc1EG028879, Thecc1EG005646, Thecc1EG002578, Thecc1EG029063, Thecc1EG000662, Thecc1EG022582, Thecc1EG006144, Thecc1EG004029, Thecc1EG029685, Thecc1EG011353,
Thecc1EG007700, Thecc1EG020385, Thecc1EG031698, Thecc1EG030560, Thecc1EG007447, Thecc1EG005222, Thecc1EG040745, Thecc1EG027762, Thecc1EG010396, Thecc1EG015861, Thecc1EG000900, Thecc1EG028897, Thecc1EG022050, Thecc1EG021900, Thecc1EG000672, Thecc1EG037487, Thecc1EG001465, Thecc1EG032331, Thecc1EG005787, Thecc1EG000612, Thecc1EG006490, Thecc1EG024584, Thecc1EG016115, Thecc1EG026148, Thecc1EG005580,
Thecc1EG020538, Thecc1EG004718, Thecc1EG007724, Thecc1EG001008, Thecc1EG037359, Thecc1EG011024, Thecc1EG004734, Thecc1EG040496, Thecc1EG021941, Thecc1EG021931, Thecc1EG037479, Thecc1EG029275, Thecc1EG034638, Thecc1EG027541, Thecc1EG015304, Thecc1EG038922, Thecc1EG015906, Thecc1EG025453, Thecc1EG027095, Thecc1EG045563, Thecc1EG041869, Thecc1EG005935, Thecc1EG016284, Thecc1EG014017, Thecc1EG034329,
Thecc1EG029634, Thecc1EG008431, Thecc1EG005013, Thecc1EG019204, Thecc1EG026143, Thecc1EG011023, Thecc1EG038143, Thecc1EG040356, Thecc1EG034256, Thecc1EG021101, Thecc1EG037992, Thecc1EG022301, Thecc1EG037786, Thecc1EG042371, Thecc1EG020433, Thecc1EG043038, Thecc1EG000693, Thecc1EG042361, Thecc1EG017187, Thecc1EG014816, Thecc1EG002384, Thecc1EG005462, Thecc1EG010442, Thecc1EG008800, Thecc1EG038835,
Thecc1EG000785, Thecc1EG035523, Thecc1EG033994, Thecc1EG024110, Thecc1EG000423, Thecc1EG034439, Thecc1EG012349, Thecc1EG000342, Thecc1EG036327, Thecc1EG016514, Thecc1EG041746, Thecc1EG034532, Thecc1EG016657, Thecc1EG038308, Thecc1EG008614, Thecc1EG007254, Thecc1EG006200, Thecc1EG037595, Thecc1EG041188, Thecc1EG029681, Thecc1EG041833, Thecc1EG004959, Thecc1EG006896, Thecc1EG036800, Thecc1EG042426,
Thecc1EG001723, Thecc1EG006598, Thecc1EG011817, Thecc1EG001245, Thecc1EG000671, Thecc1EG006136, Thecc1EG029686, Thecc1EG045280, Thecc1EG004456, Thecc1EG007097, Thecc1EG007448, Thecc1EG015773, Thecc1EG037892, Thecc1EG000596, Thecc1EG006184, Thecc1EG028740, Thecc1EG020020, Thecc1EG027100, Thecc1EG019386, Thecc1EG026186, Thecc1EG026998, Thecc1EG036275, Thecc1EG046279, Thecc1EG033030, Thecc1EG015542,
Thecc1EG041420, Thecc1EG040820, Thecc1EG037306, Thecc1EG011971, Thecc1EG007399, Thecc1EG037813, Thecc1EG010134, Thecc1EG013858, Thecc1EG021304, Thecc1EG026863, Thecc1EG046783, Thecc1EG037801, Thecc1EG022457, Thecc1EG006363, Thecc1EG018841, Thecc1EG020024, Thecc1EG040409, Thecc1EG011630, Thecc1EG017117, Thecc1EG005571, Thecc1EG021295, Thecc1EG023754, Thecc1EG014688, Thecc1EG017073, Thecc1EG024253,
Thecc1EG044692, Thecc1EG007750, Thecc1EG043069, Thecc1EG033766, Thecc1EG010472, Thecc1EG005420, Thecc1EG011727, Thecc1EG042686, Thecc1EG026367, Thecc1EG001212, Thecc1EG008169, Thecc1EG025887, Thecc1EG035033, Thecc1EG035200, Thecc1EG023738, Thecc1EG012943, Thecc1EG031591, Thecc1EG046425, Thecc1EG019719, Thecc1EG030843, Thecc1EG000794, Thecc1EG007131, Thecc1EG001217, Thecc1EG002762, Thecc1EG034610,
Thecc1EG035211, Thecc1EG000330, Thecc1EG017052, Thecc1EG036007, Thecc1EG006393, Thecc1EG018817, Thecc1EG037924, Thecc1EG007930, Thecc1EG015005, Thecc1EG007699, Thecc1EG012841, Thecc1EG039594, Thecc1EG041748, Thecc1EG027247, Thecc1EG034319, Thecc1EG036810, Thecc1EG021253, Thecc1EG005620, Thecc1EG016585, Thecc1EG033926, Thecc1EG004443, Thecc1EG028749, Thecc1EG027403, Thecc1EG000152, Thecc1EG045869,
Thecc1EG031517, Thecc1EG006422, Thecc1EG034877, Thecc1EG043087, Thecc1EG033948, Thecc1EG010648, Thecc1EG024996, Thecc1EG038269, Thecc1EG030001, Thecc1EG027390, Thecc1EG005165, Thecc1EG007484, Thecc1EG005203, Thecc1EG002393, Thecc1EG023171, Thecc1EG005786, Thecc1EG041284, Thecc1EG037271, Thecc1EG036941, Thecc1EG005603, Thecc1EG020651, Thecc1EG001238, Thecc1EG041501, Thecc1EG004638, Thecc1EG031132,
Thecc1EG027226, Thecc1EG041906, Thecc1EG034995, Thecc1EG011715, Thecc1EG016191, Thecc1EG042744, Thecc1EG017384, Thecc1EG027450, Thecc1EG014703, Thecc1EG019322, Thecc1EG041461, Thecc1EG001229, Thecc1EG037241, Thecc1EG041419, Thecc1EG011917, Thecc1EG029688, Thecc1EG021310, Thecc1EG002665, Thecc1EG026768, Thecc1EG042207, Thecc1EG045363, Thecc1EG000711, Thecc1EG024161, Thecc1EG034360, Thecc1EG006808,
Thecc1EG027350, Thecc1EG043089, Thecc1EG020888, Thecc1EG004126, Thecc1EG015277, Thecc1EG015753, Thecc1EG014567, Thecc1EG043471, Thecc1EG046674, Thecc1EG009063, Thecc1EG009589, Thecc1EG037243, Thecc1EG040893, Thecc1EG002618, Thecc1EG032808, Thecc1EG023988, Thecc1EG033982, Thecc1EG010809, Thecc1EG030401, Thecc1EG007786, Thecc1EG020504, Thecc1EG031869, Thecc1EG004989, Thecc1EG027273, Thecc1EG004671,
Thecc1EG042310, Thecc1EG002514, Thecc1EG007890, Thecc1EG004398, Thecc1EG018692, Thecc1EG039554, Thecc1EG008083, Thecc1EG043548, Thecc1EG011612, Thecc1EG011426, Thecc1EG029002, Thecc1EG032374, Thecc1EG002710, Thecc1EG040664, Thecc1EG005695, Thecc1EG025867, Thecc1EG016993, Thecc1EG004166, Thecc1EG006246, Thecc1EG015518, Thecc1EG005458, Thecc1EG030080, Thecc1EG042204, Thecc1EG025514, Thecc1EG015459,
Thecc1EG038587, Thecc1EG027463, Thecc1EG041892, Thecc1EG038419, Thecc1EG001978, Thecc1EG002745, Thecc1EG014655, Thecc1EG010715, Thecc1EG018530, Thecc1EG033830, Thecc1EG038014, Thecc1EG040963, Thecc1EG015741, Thecc1EG010413, Thecc1EG002738, Thecc1EG016367, Thecc1EG000786, Thecc1EG001525, Thecc1EG005258, Thecc1EG025007, Thecc1EG024613, Thecc1EG012854, Thecc1EG035296, Thecc1EG030670, Thecc1EG028618,
Thecc1EG029419, Thecc1EG006501, Thecc1EG004505, Thecc1EG023432, Thecc1EG003810, Thecc1EG014795, Thecc1EG039586, Thecc1EG036609, Thecc1EG004263, Thecc1EG039702, Thecc1EG006019, Thecc1EG016291, Thecc1EG009694, Thecc1EG019609, Thecc1EG042315, Thecc1EG021008, Thecc1EG042067, Thecc1EG004362, Thecc1EG027272, Thecc1EG019997, Thecc1EG041446, Thecc1EG021399, Thecc1EG025047, Thecc1EG004849, Thecc1EG032572,
Thecc1EG040036, Thecc1EG034427, Thecc1EG024366, Thecc1EG005090, Thecc1EG043150, Thecc1EG000754, Thecc1EG006805, Thecc1EG017399, Thecc1EG042781, Thecc1EG006897, Thecc1EG025811, Thecc1EG042015, Thecc1EG014876, Thecc1EG030869, Thecc1EG024150, Thecc1EG019086, Thecc1EG035195, Thecc1EG040941, Thecc1EG021529, Thecc1EG005192, Thecc1EG004357, Thecc1EG005259, Thecc1EG037636, Thecc1EG034727, Thecc1EG005689,
Thecc1EG010087, Thecc1EG011734, Thecc1EG029094, Thecc1EG021567, Thecc1EG020336, Thecc1EG029090, Thecc1EG021287, Thecc1EG000022, Thecc1EG035069, Thecc1EG036201, Thecc1EG022364, Thecc1EG016679, Thecc1EG039262, Thecc1EG004599, Thecc1EG011913, Thecc1EG042355, Thecc1EG002575, Thecc1EG012044, Thecc1EG038251, Thecc1EG037824, Thecc1EG014996, Thecc1EG015503, Thecc1EG031645, Thecc1EG012304, Thecc1EG011833,
Thecc1EG038392, Thecc1EG001230, Thecc1EG012708, Thecc1EG012713, Thecc1EG014825, Thecc1EG031592, Thecc1EG036902, Thecc1EG034810, Thecc1EG012470, Thecc1EG030093, Thecc1EG001056, Thecc1EG015024, Thecc1EG019380, Thecc1EG036826, Thecc1EG003635, Thecc1EG020990, Thecc1EG000422, Thecc1EG014518, Thecc1EG034894, Thecc1EG005931, Thecc1EG043662, Thecc1EG008716, Thecc1EG008873, Thecc1EG019608, Thecc1EG045564,
Thecc1EG011418, Thecc1EG038088, Thecc1EG021949, Thecc1EG015730, Thecc1EG020576, Thecc1EG010864, Thecc1EG033856, Thecc1EG000060, Thecc1EG043360, Thecc1EG037085, Thecc1EG000530, Thecc1EG026928, Thecc1EG012243, Thecc1EG015241, Thecc1EG017452, Thecc1EG036034, Thecc1EG041484, Thecc1EG029826, Thecc1EG014699
